# Styrene degradation - Brachybacterium faecium
KEGG pathway bfa00643
Organism: Brachybacterium faecium (Prokaryotes > Bacteria > Actinomycetota > Brachybacterium)
Projected from a reference pathway through KEGG orthologs, so not all of it need apply to this organism.
Class: Metabolism > Xenobiotics biodegradation and metabolism

Reactions
Acrylamide => Acrylic acid. Acrylic acid + Ammonia <=> Acrylamide + H2O (R05551, EC 3.5.1.4). Catalysed by amidase: Bfae_12500.
2-Phenylacetamide => Phenylacetic acid. 2-Phenylacetamide + H2O <=> Phenylacetic acid + Ammonia (R02540, EC 3.5.1.4). Catalysed by amidase: Bfae_12500.
